Gluconeogenesis in Eubacterium ventriosum

Class: Carbohydrate biosynthesis. Proteins placed by automatic annotation (unreviewed entries).

Member: glucose-6-phosphate isomerase (EC 5.3.1.9). Genes: pgi (DW944_09690, A0A413R6A2)
  alpha-D-glucose 6-phosphate = beta-D-fructose 6-phosphate [RHEA:11816]
Member: triose-phosphate isomerase (EC 5.3.1.1). Genes: tpiA (DW944_07920, A0A413S1E6)
  D-glyceraldehyde 3-phosphate = dihydroxyacetone phosphate [RHEA:18585]
Member: phosphoenolpyruvate carboxykinase (ATP) (EC 4.1.1.49). Genes: pckA (DW944_01485, A0A413RDP7)
  oxaloacetate + ATP = phosphoenolpyruvate + ADP + CO2 [RHEA:18617]
Member: L-serine ammonia-lyase (EC 4.3.1.17). Genes: sdaAB (DW944_00825, A0A413T6L9)
  L-serine = pyruvate + NH4(+) [RHEA:19169]
